One subsystem of EMBL GEMs Rhizobium favelukesii LPU83, a genome-scale metabolic model of Rhizobium favelukesii LPU83: 3 reactions and 3 genes.
The model file names no subsystems; reactions are grouped by the subsystem or pathway that their identifiers have in BiGG, VMH, KEGG or MetaCyc, so a group may be only a fragment of its pathway.

reaction | equation | compartment | EC | gene rule | PMID
Choline dehydrogenase | Choline + Nicotinamide adenine dinucleotide => Betaine aldehyde + H+ + Nicotinamide adenine dinucleotide - reduced | cytosol | 1.1.1.1 | WP_024318003.1 | -
D amino acid oxidase | D-Alanine + H2O + O2 => Hydrogen peroxide + Ammonium + Pyruvate | cytosol | 1.4.3.3 | WP_024317678.1 | -
G glutamyltransferase | L-Alanine + Reduced glutathione => Cys-Gly + 5 L Glutamyl L alanine | cytosol | 2.3.2.2 | WP_024317285.1 | -

Genes: WP_024318003.1, WP_024317678.1, WP_024317285.1

Subsystem: Other Amino Acid Metabolism